MapMan bin: Redox homeostasis > glutathione-based redox regulation > glutathione degradation > deaminated-glutathione amidase
Species: Capsicum annuum
Database: MapMan bin assignment (PLAZA 5.0)
Identifier: 10.3.2.3
Parent bin: Redox homeostasis > glutathione-based redox regulation > glutathione degradation

Genes assigned to this bin (1):
- CAN.G1465.16
